MapMan bin: Protein translocation > peroxisome
Species: Micromonas commoda
Database: MapMan bin assignment (PLAZA 5.0)
Identifier: 23.4
Parent bin: Protein translocation
Child terms with annotated genes: Protein translocation > peroxisome > importomer translocation system (9); Protein translocation > peroxisome > PEX19 insertion system (2)

Protein translocation > peroxisome > importomer translocation system (9):
MCO04G191, MCO12G124, MCO05G026, MCO15G241, MCO03G543, MCO16G131, MCO15G120, MCO13G338, MCO09G554

Protein translocation > peroxisome > PEX19 insertion system (2):
MCO09G718, MCO13G283
